# Protein modification > phosphorylation > AGC protein kinase superfamily > protein kinase (AGC-VI/PKA)

Organism: Utricularia gibba
Source: MapMan bin assignment (PLAZA 5.0)

Genes assigned to this bin (2):
- unitig_26.g8794
- unitig_85.g27166

Identifier: 18.4.6.3
Parent bin: Protein modification > phosphorylation > AGC protein kinase superfamily
